GMP biosynthesis in Streptomyces formicae

Class: Purine metabolism. Proteins placed by automatic annotation (unreviewed entries).

Sub-pathway: GMP from XMP (L-Gln route)
Step 1 of 1: GMP synthase (glutamine-hydrolyzing) (EC 6.3.5.2). Genes: guaA (KY5_4874, A0A291QE45)
  XMP + L-glutamine + ATP + H2O = GMP + L-glutamate + AMP + diphosphate + 2 H(+) [RHEA:11680]
